Pathway: Glycerophospholipid metabolism - Rathayibacter tritici
KEGG pathway rtn00564
Organism: Rathayibacter tritici (Prokaryotes > Bacteria > Actinomycetota > Rathayibacter)
Genes are placed on KEGG's reference pathway by orthology. The organism may not use every step.
Only part of this genome's gene assignments is listed here.
Class: Metabolism > Lipid metabolism

[Reactions]
- Phosphatidate => CDP-diacylglycerol. CTP + Phosphatidate <=> Diphosphate + CDP-diacylglycerol (R01799, EC 2.7.7.41). Catalysed by phosphatidate cytidylyltransferase: A6122_1475.
- sn-Glycero-3-phosphocholine => sn-Glycerol 3-phosphate + Choline. sn-Glycero-3-phosphocholine + H2O <=> Choline + sn-Glycerol 3-phosphate (R01030, EC 3.1.4.46). Catalysed by glycerophosphoryl diester phosphodiesterase: A6122_0663.
- sn-Glycerol 3-phosphate <=> Glycerone phosphate. sn-Glycerol 3-phosphate + NAD+ <=> Glycerone phosphate + NADH + H+ (R00842, EC 1.1.1.94). Catalysed by glycerol-3-phosphate dehydrogenase (NAD(P)+): A6122_1648.
- 1-Acyl-sn-glycerol 3-phosphate => Phosphatidate. Phosphatidate + CoA <=> 1-Acyl-sn-glycerol 3-phosphate + Acyl-CoA (R02241, EC 2.3.1.51). Catalysed by 1-acyl-sn-glycerol-3-phosphate acyltransferase: A6122_1105, A6122_1703.
- sn-Glycerol 3-phosphate <=> Glycerone phosphate. sn-Glycerol 3-phosphate + NADP+ <=> Glycerone phosphate + NADPH + H+ (R00844, EC 1.1.1.94). Catalysed by glycerol-3-phosphate dehydrogenase (NAD(P)+): A6122_1648.
- sn-Glycerol 3-phosphate <=> Glycerone phosphate. sn-Glycerol 3-phosphate + FAD <=> Glycerone phosphate + FADH2 (R00848, EC 1.1.5.3). Catalysed by glycerol-3-phosphate dehydrogenase: A6122_1983.
- sn-Glycero-3-phosphoethanolamine => Ethanolamine + sn-Glycerol 3-phosphate. sn-Glycero-3-phosphoethanolamine + H2O <=> Ethanolamine + sn-Glycerol 3-phosphate (R01470, EC 3.1.4.46). Catalysed by glycerophosphoryl diester phosphodiesterase: A6122_0663.
- CDP-diacylglycerol => Phosphatidylglycerophosphate. CDP-diacylglycerol + sn-Glycerol 3-phosphate <=> CMP + Phosphatidylglycerophosphate (R01801, EC 2.7.8.5). Catalysed by CDP-diacylglycerol---glycerol-3-phosphate 3-phosphatidyltransferase: A6122_0995.
- CDP-diacylglycerol + Phosphatidylglycerol => Cardiolipin. Phosphatidylglycerol + CDP-diacylglycerol <=> Cardiolipin + CMP (R02030, EC 2.7.8.41). Catalysed by cardiolipin synthase (CMP-forming): A6122_1095.
